Lysinibacillus varians GY32

Carbohydrate-active enzymes of this genome, by CAZy family (locus or protein name [GenBank protein]).
Taxonomy ID: 1145276
Lineage: cellular organisms; Bacteria; Bacillati; Bacillota; Bacilli; Caryophanales; Bacillaceae; Lysinibacillus
Glycoside Hydrolases (GH) in 10 proteins; GlycosylTransferases (GT) in 26 proteins; Polysaccharide Lyases (PL) in 1 proteins; Carbohydrate Esterases (CE) in 10 proteins; Carbohydrate-Binding Modules (CBM) in 12 proteins

GH13 (1): T479_03470 [AHN20615.1]
GH18 (2): T479_18775 [AHN23072.1]; T479_06785 [AHN21196.1]
GH23 (1): T479_03565 [AHN20634.1]
GH24 (1): T479_10160 [AHN21742.1]
GH73 (1): T479_03115 [AHN20549.1]
GH73+CBM50 (1): T479_09365 [AHN21626.1]
GH170 (1): T479_15800 [AHN22630.1]
GHnc (1): T479_13710 [AHN22254.1]
GT2 (8): T479_00585 [AHN20147.1]; T479_02195 [AHN20395.1]; T479_06400 [AHN21136.1]; T479_10850 [AHN21849.1]; T479_18760 [AHN23071.1]; T479_18785 [AHN23074.1]; T479_19505 [AHN23189.1]; T479_05475 [AHN20997.1]
GT4 (5): T479_07590 [AHN21322.1]; T479_03130 [AHN20551.1]; T479_05460 [AHN20996.1]; T479_18890 [AHN23094.1]; T479_05465 [AHN23972.1]
GT26 (1): T479_02950 [AHN20534.1]
GT28 (1): T479_11360 [AHN21935.1]
GT51 (4): T479_02515 [AHN20456.1]; T479_08150 [AHN21422.1]; T479_18430 [AHN23013.1]; T479_17695 [AHN22919.1]
GT119 (4): T479_21485 [AHN23509.1]; T479_04490 [AHN20808.1]; T479_04285 [AHN20770.1]; T479_02325 [AHN20421.1]
GTnc (1): T479_02170 [AHN20390.1]
GTnc+GT2 (1): T479_03045 [AHN20540.1]
PL9 (1): T479_02380 [AHN20431.1]
CE4 (8): T479_02300 [AHN20416.1]; T479_02035 [AHN20367.1]; T479_10100 [AHN21735.1]; T479_12950 [AHN22125.1]; T479_18790 [AHN23075.1]; T479_20415 [AHN23322.1]; T479_22255 [AHN23649.1]; T479_10000 [AHN21718.1]
CE9 (2): T479_08740 [AHN21520.1]; T479_15845 [AHN22639.1]
CBM32+CBM32+CBM51+CBM51+CBM51 (1): T479_18980 [AHN23111.1]
CBM50 (5): T479_07735 [AHN21350.1]; T479_08515 [AHN21485.1]; T479_16010 [AHN22669.1]; T479_01815 [AHN20324.1]; T479_23565 [AHN23864.1]
CBM50+CBM50 (2): T479_03155 [AHN20556.1]; T479_23365 [AHN23826.1]
CBM50+CBM50+GH18 (1): T479_21200 [AHN23468.1]
CBM96 (1): T479_07160 [AHN24032.1]